Phosphotransferase system (PTS) - Aeromonas veronii B565
KEGG pathway avr02060
Organism: Aeromonas veronii B565 (Prokaryotes > Bacteria > other Gammaproteobacteria > Aeromonas)
Genes are placed on KEGG's reference pathway by orthology. The organism may not use every step.
Class: Environmental Information Processing > Membrane transport

The phosphoenolpyruvate (PEP)-dependent phosphotransferase system (PTS) is a major mechanism used by bacteria for uptake of carbohydrates, particularly hexoses, hexitols, and disaccharides, where the source of energy is from PEP. The PTS consists of two general components, enzyme I (EI) and histidine phosphocarrier protein (HPr), and of membrane-bound sugar specific permeases (enzymes II). Each enzyme II (EII) complex consists of one or two hydrophobic integral membrane domains (domains C and D) and two hydrophilic domains (domains A and B). EII complexes may exist as distinct proteins or as a single multidomain protein. The PTS catalyzes the uptake of carbohydrates and their conversion into their respective phosphoesters during transport. There are four successive phosphoryl transfers in the PTS. Initial autophosphorylation of EI, using PEP as a substrate, is followed by transfer of the phosphoryl group from EI to HPr. EIIA catalyzes the self-phosphoryl transfer from HPr after which the phosphoryl group is transferred to histidine or cysteine residues of EIIB. The sugar is transported through the membrane-bound EIIC and is phosphorylated by the appropriate sugar-specific EIIB.

[Interactions and regulation (reference wiring, genes placed by orthology)]
B565_2880 [ptsI] activates B565_2881 [ptsH] by phosphorylation.
B565_2881 [ptsH] activates the complex of B565_2879 [crr] + B565_3060 [ptsG], B565_2669 [nagE]/B565_3243 [nagE], the complex of B565_1178 [malX] + B565_2879 [crr], B565_2759 [scrA], B565_2879 [crr], the complex of B565_3592 [treB] + B565_2879 [crr], the complex of B565_2902 [celB] + B565_2901 [celA] + B565_2904 [celC], B565_0504 [mtlA], B565_2243 [mngA], the complex of B565_2117 [manZ] + B565_2118 [manY], the complex of B565_0791 [agaV] + B565_0789 [agaE] + B565_0790 [agaW] + B565_0788 [agaF], B565_0788 [agaF] and the complex of B565_3894 [ulaA] + B565_3892 [ulaC] + B565_3893 [ulaB] by phosphorylation.
The complex of B565_2879 [crr] + B565_3060 [ptsG] is linked to D-Glucose 6-phosphate (relation type not given).
The complex of B565_2117 [manZ] + B565_2118 [manY] is linked to D-Mannose 6-phosphate (relation type not given).
B565_2669 [nagE]/B565_3243 [nagE] is linked to N-Acetyl-D-glucosamine 6-phosphate (relation type not given).
The complex of B565_1178 [malX] + B565_2879 [crr] is linked to Maltose 6'-phosphate/D-Glucose 6-phosphate (relation type not given).
B565_2759 [scrA] is linked to Sucrose 6-phosphate (relation type not given).
B565_2879 [crr] is linked to Arbutin 6-phosphate/Salicin 6-phosphate/6-Phospho-beta-D-glucosyl-(1,4)-D-glucose (relation type not given).
B565_0788 [agaF] is linked to D-Galactosamine 6-phosphate (relation type not given).
The complex of B565_0791 [agaV] + B565_0789 [agaE] + B565_0790 [agaW] + B565_0788 [agaF] is linked to N-Acetyl-D-galactosamine 6-phosphate (relation type not given).
B565_2879 [crr] is linked to N-Acetylmuramic acid 6-phosphate (relation type not given).
The complex of B565_3592 [treB] + B565_2879 [crr] is linked to alpha,alpha'-Trehalose 6-phosphate (relation type not given).
B565_2243 [mngA] is linked to 2-O-(6-Phospho-alpha-mannosyl)-D-glycerate (relation type not given).
B565_0504 [mtlA] is linked to D-Mannitol 1-phosphate (relation type not given).
The complex of B565_3894 [ulaA] + B565_3892 [ulaC] + B565_3893 [ulaB] is linked to L-Ascorbate 6-phosphate (relation type not given).
The complex of B565_2902 [celB] + B565_2901 [celA] + B565_2904 [celC] is linked to N,N'-Diacetylchitobiose 6'-phosphate/6-Phospho-beta-D-glucosyl-(1,4)-D-glucose (relation type not given).
B565_2880 [ptsI] activates B565_2010 [fruB]/B565_2881 [ptsH] by phosphorylation.
B565_2010 [fruB]/B565_2881 [ptsH] activates B565_2008 [fruA]/B565_1162 [fruAb] by phosphorylation.
D-Glucose is linked to the complex of B565_2879 [crr] + B565_3060 [ptsG] (relation type not given).
D-Mannose is linked to the complex of B565_2117 [manZ] + B565_2118 [manY] (relation type not given).
B565_2009 [fruK] is linked to beta-D-Fructose 1,6-bisphosphate (relation type not given).
N-Acetyl-D-glucosamine is linked to B565_2669 [nagE]/B565_3243 [nagE] (relation type not given).
Maltose/D-Glucose is linked to the complex of B565_1178 [malX] + B565_2879 [crr] (relation type not given).
B565_3483 [ptsP] activates B565_0309 [ptsO] by phosphorylation.
B565_0309 [ptsO] activates B565_0307 [ptsN]/B565_1161 [ptsN] by phosphorylation.
Sucrose is linked to B565_2759 [scrA] (relation type not given).
Arbutin/Salicin/Cellobiose is linked to B565_2879 [crr] (relation type not given).
N-Acetyl-D-galactosamine is linked to the complex of B565_0791 [agaV] + B565_0789 [agaE] + B565_0790 [agaW] + B565_0788 [agaF] (relation type not given).
D-Galactosamine is linked to B565_0788 [agaF] (relation type not given).
Nitrogen is linked to B565_0307 [ptsN]/B565_1161 [ptsN] (relation type not given).
alpha,alpha-Trehalose is linked to the complex of B565_3592 [treB] + B565_2879 [crr] (relation type not given).
N-Acetylmuramate is linked to B565_2879 [crr] (relation type not given).
Mannitol is linked to B565_0504 [mtlA] (relation type not given).
2-O-(alpha-D-Mannosyl)-D-glycerate is linked to B565_2243 [mngA] (relation type not given).
Ascorbate is linked to the complex of B565_3894 [ulaA] + B565_3892 [ulaC] + B565_3893 [ulaB] (relation type not given).
Cellobiose/Chitobiose is linked to the complex of B565_2902 [celB] + B565_2901 [celA] + B565_2904 [celC] (relation type not given).

[Genes]
B565_2880: Phosphoenolpyruvate-protein phosphotransferase of PTS system [K08483; EC 2.7.3.9]
B565_2881: Phosphotransferase system, phosphocarrier protein HPr [K02784]
B565_2879: Glucose-specific phosphotransferase enzyme IIA component [K02777; EC 2.7.1.-]
B565_3060: Phosphotransferase system glucose-specific IIBC component [K02779; EC 2.7.1.199]
B565_2669: Phosphotransferase system N-acetylglucosamine-specific IIBC component [K02804; EC 2.7.1.193]
B565_3243: Phosphotransferase system IIC component, glucose/maltose/N-acetylglucosamine-specific [K02804; EC 2.7.1.193]
B565_1178: Maltose-and glucose-specific phosphotransferase enzyme IIB component [K02791; EC 2.7.1.199, 2.7.1.208]
B565_2759: Sucrose permease IIC component [K02810; EC 2.7.1.211]
B565_3951: Phosphotransferase system enzyme IIBC component [K02750; EC 2.7.1.208, 2.7.1.-]
B565_3592: Phosphotransferase system trehalose-specific IIBC component [K02819; EC 2.7.1.201]
B565_0504: Phosphotransferase system mannitol-specific [K02800; EC 2.7.1.197]
B565_2243: Permease IIC component [K11200; EC 2.7.1.195]
B565_2904: Phosphotransferase system PTS, lactose/cellobiose-specific IIA subunit [K02759; EC 2.7.1.196, 2.7.1.205]
B565_2901: Cellobiose-specific phosphotransferase enzyme IIB component [K02760; EC 2.7.1.196, 2.7.1.205]
B565_2902: PEP-dependent phosphotransferase enzyme II for cellobiose [K02761]
B565_2118: PTS system, IIC component [K02795]
B565_2117: PTS system, IID component [K02796]
B565_0788: Putative phosphotransferase system enzyme subunit [K02744; EC 2.7.1.-]
B565_0791: N-acetylgalactosamine-specific phosphotransferase enzyme IIB component2 [K02745; EC 2.7.1.-]
B565_0790: Phosphotransferase system PTS sorbose-specific IIC subunit [K02746]
B565_0789: Phosphotransferase system, mannose/fructose/N-acetylgalactosamine-specific [K02747]
B565_3892: Ascorbate-specific phosphotransferase enzyme IIA component [K02821; EC 2.7.1.194]
B565_3893: Phosphotransferase enzyme II, B component [K02822; EC 2.7.1.194]
B565_3894: Putative sugar-specific permease, SgaT/UlaA family [K03475]
B565_2010: Multiphosphoryl transfer protein [K11183; EC 2.7.1.202]
B565_2008: Phosphotransferase system, fructose-specific IIC component [K02770; EC 2.7.1.202]
B565_1162: Phosphotransferase system enzyme II, fructose-specific [K02769; EC 2.7.1.202]
B565_2009: 1-phosphofructokinase [K00882; EC 2.7.1.56]
B565_3483: Phosphoenolpyruvate-protein phosphotransferase [K08484; EC 2.7.3.9]
B565_0309: Phosphotransferase system, phosphocarrier protein HPr [K08485]
B565_0307: PTS IIA-like nitrogen-regulatory protein PtsN [K02806; EC 2.7.1.-]
B565_1161: PTS system, fructose-specific IIA component [K02806; EC 2.7.1.-]
